EMBL GEMs Pseudorhodoplanes sinuspersici RIPI110: Exchange and demand reactions
Organism: Pseudorhodoplanes sinuspersici RIPI110
154 reactions.

Boundary reactions, extracellular space, both ways: D-Glucose; H2O; H+; 2-Phosphoglycolate; 3,4-Dihydroxy-trans-cinnamate; L-Leucine; 3'-GMP; 3-Methylbutanoic acid; L-Alanine; Chloride; 4-Aminobutanoate; Acetoacetate; Acetaldehyde; Acetate; Choline; Phosphate; R Acetoin; Ammonium; Adenine; L-Malate; D-Alanine; Glycine; L-Threonine; L-Arginine; Cys-Gly; Fe3+; L-Lysine; Ornithine; L-Aspartate; Arsenite; Arsenate; Potassium; L-Proline; Beta-Alanine; Methanol; Butanesulfonate; Butyrate (n-C4:0); Benzaldehyde; Benzoate; Calcium; Choline sulfate; Citrate; Magnesium; Mn2+; Co2+; Zinc; Succinate; Formate; Oxalate; CO2; L-Carnitine; Cu2+; Cu+; Cyanate; O2; L-Glutamate; Cytidine; Diacetyl; Decanoate (n-C10:0); Deoxycytidine; Dimethyl sulfide; Dimethyl sulfoxide; Ethanesulfonate; Ethanol; H2; Fe2+; Enterochelin; Fe-enterobactin; Ferulate; D-Fructose; Fumarate; L-Galactonate; D-Galactarate; Reduced glutathione; D-Glucuronate; Glycerol 3-phosphate; Glycine betaine; Glycerol; 4-Amino-4-deoxy-L-arabinose modified core oligosaccharide lipid A (G. metallireducens, variant 1); 4-Amino-4-deoxy-L-arabinose modified core oligosaccharide lipid A (G. metallireducens, variant 2); Guanine; Hydrogen sulfide; 3-hydroxycinnamic acid; Hexanesulfonate; L-Histidine; 4-Hydroxyphenylacetate; 3-(3-hydroxy-phenyl)propionate; Hypoxanthine; Taurine; Isobutyrate; Isocitrate; L-Isoleucine; Isethionic acid; KDO(2)-lipid IV(A); L-Cysteate; KDO(2)-lipid (A); L-Lactate; D-Malate; Two linked disacharide pentapeptide murein units (uncrosslinked, middle of chain); Two disacharide linked murein units, pentapeptide crosslinked tetrapeptide (A2pm->D-ala) (middle of chain); Three disacharide linked murein units (pentapeptide crosslinked tetrapeptide (A2pm->D-ala) tetrapeptide corsslinked tetrapeptide (A2pm->D-ala)) (middle of chain); Two disacharide linked murein units, tetrapeptide corsslinked tetrapeptide (A2pm->D-ala) (middle of chain); Three disacharide linked murein units (tetrapeptide crosslinked tetrapeptide (A2pm->D-ala) & tetrapeptide corsslinked tetrapeptide (A2pm->D-ala)) (middle of chain); Two linked disacharide pentapeptide and tetrapeptide murein units (uncrosslinked, middle of chain); Two linked disacharide tetrapeptide murein units (uncrosslinked, middle of chain); Two linked disacharide tetrapeptide and tripeptide murein units (uncrosslinked, middle of chain); Two linked disacharide pentapeptide and tripeptide murein units (uncrosslinked, middle of chain); L-Methionine; Molybdate; Methanesulfonate; NMN; Nitrite; Nitrate; Nitric oxide; Uridine; Oxaloacetate; Undecaprenyl diphosphate galactose-rhamnose-mannose-abequose-acetyl; Octanoate (n-C8:0); Orotate; Phenylacetic acid; Phthiocerol dimycocerosate A (Mtb); Propionate (n-C3:0); Phenylpropanoate; L-Prolinylglycine; Putrescine; Pyruvate; Sulfate; Urate; L-Valine; Spermidine; D-Ribose; Salmochelin-S4-Fe-III; Salmochelin-S4; D-Sorbitol; Shikimate; Sulfite; Sulfur; Trans 4 Hydroxycinnamate; D-tartrate; L-tartrate; Thymidine; Thymine; Toluene; Thiosulfate; Undecaprenyl phosphate; Xanthine; L-Xylulose.
Boundary reactions, cytosol, leaves the system: 2-Octaprenyl-6-hydroxyphenol; 4-Hydroxy-benzyl alcohol; 5'-deoxyribose; Bis-molybdopterin guanine dinucleotide; Heme O; Lipoate (protein bound); Siroheme.